Xanthomonas citri pv. citri jx-6
================================

Carbohydrate-active enzymes of this genome, by CAZy family (locus or protein name [GenBank protein]).
Taxonomy ID: 434928
Lineage: cellular organisms; Bacteria; Pseudomonadati; Pseudomonadota; Gammaproteobacteria; Lysobacterales; Lysobacteraceae; Xanthomonas; Xanthomonas citri group; Xanthomonas citri
Glycoside Hydrolases (GH) in 105 proteins; GlycosylTransferases (GT) in 53 proteins; Polysaccharide Lyases (PL) in 5 proteins; Carbohydrate Esterases (CE) in 7 proteins; Carbohydrate-Binding Modules (CBM) in 17 proteins

GH1
  AB890_18850 [AKM26627.1]
GH2
  AB890_06690 [AKM24475.1]
  AB890_15545 [AKM26047.1]
  AB890_21280 [AKM27062.1]
  AB890_16710 [AKM26245.1]
GH3
  AB890_09085 [AKM24905.1]
  AB890_07410 [AKM24604.1]
  AB890_21185 [AKM27048.1]
  AB890_19465 [AKM26738.1]
  AB890_06820 [AKM24498.1]
  AB890_15550 [AKM26048.1]
GH4
  AB890_15575 [AKM26052.1]
GH5
  AB890_00155 [AKM23326.1]
  AB890_09100 [AKM24907.1]
  AB890_00145 [AKM23325.1]
  AB890_00140 [AKM23324.1]
  AB890_01820 [AKM23615.1]
GH5+CBM2
  AB890_03190 [AKM23858.1]
GH8
  AB890_17705 [AKM26427.1]
GH9
  AB890_12800 [AKM25555.1]
GH10
  AB890_21275 [AKM27061.1]
  AB890_21290 (fragment) [AKM27064.1]
  AB890_21305 [AKM27066.1]
GH13
  AB890_13185 [AKM27363.1]
  AB890_04110 [AKM24026.1]
  AB890_17595 [AKM26409.1]
  AB890_00800 [AKM23440.1]
  AB890_02240 [AKM23690.1]
  AB890_13215 [AKM25629.1]
  AB890_00805 [AKM23441.1]
GH15
  AB890_06010 [AKM24356.1]
  AB890_20405 [AKM26908.1]
  AB890_16210 [AKM26164.1]
GH16
  AB890_06560 [AKM24452.1]
GH18
  AB890_15535 [AKM26045.1]
GH19
  AB890_02425 [AKM23725.1]
  AB890_13435 [AKM25663.1]
GH20
  AB890_15540 [AKM26046.1]
GH23
  AB890_12460 [AKM25490.1]
  AB890_17935 [AKM26469.1]
GH23+CBM50
  AB890_13835 [AKM25737.1]
  AB890_05555 [AKM24279.1]
GH24
  AB890_05450 [AKM24264.1]
GH28
  AB890_12035 [AKM25414.1]
  AB890_03430 [AKM23904.1]
GH29
  AB890_15530 [AKM26044.1]
GH29+CBMnc+CBMnc
  AB890_06680 [AKM24473.1]
GH30
  AB890_06005 [AKM27252.1]
GH31
  AB890_08995 [AKM27293.1]
GH33
  AB890_15610 [AKM26059.1]
GH35
  AB890_12900 [AKM25574.1]
  AB890_15590 [AKM26055.1]
  AB890_15560 [AKM26049.1]
  AB890_08990 [AKM24888.1]
GH37
  AB890_03145 (TreA) [AKM23849.1]
GH39
  AB890_20280 [AKM26886.1]
GH43
  AB890_21325 [AKM27070.1]
  AB890_12865 [AKM25568.1]
GH43+CBM91
  AB890_00855 [AKM23450.1]
  AB890_21180 [AKM27047.1]
  AB890_20925 [AKM27002.1]
  AB890_06510 [AKM24443.1]
GH51
  AB890_06565 [AKM24453.1]
GH53
  AB890_06695 [AKM27265.1]
  AB890_02995 [AKM23825.1]
GH67
  AB890_21165 [AKM27044.1]
GH73
  AB890_10010 (FlgJ) [AKM25069.1]
GH74
  AB890_08980 [AKM24886.1]
GH77
  AB890_02235 [AKM23689.1]
GH84
  AB890_19760 [AKM26789.1]
GH89
  AB890_03670 [AKM23946.1]
GH92
  AB890_15585 [AKM26054.1]
  AB890_17490 [AKM26388.1]
  AB890_21805 [AKM27144.1]
  AB890_06020 [AKM24358.1]
GH94
  AB890_21000 [AKM27016.1]
GH95
  AB890_09000 [AKM24889.1]
GH97
  AB890_13200 [AKM25626.1]
  AB890_16715 [AKM26246.1]
GH98+CBM35
  AB890_04210 [AKM24043.1]
GH103
  AB890_16290 [AKM26176.1]
  AB890_21505 [AKM27095.1]
  AB890_03435 [AKM27220.1]
GH108
  AB890_08165 [AKM24741.1]
GH113
  AB890_17740 [AKM26434.1]
GH115
  AB890_20995 [AKM27015.1]
GH121
  AB890_12870 [AKM27357.1]
GH125
  AB890_15580 [AKM26053.1]
GH144
  AB890_11730 [AKM25357.1]
GH146
  AB890_12850 [AKM25565.1]
GH158
  AB890_04085 [AKM24021.1]
GH186
  AB890_21445 [AKM27479.1]
GHnc
  AB890_13280 [AKM25638.1]
  AB890_11430 [AKM27335.1]
  AB890_18305 [AKM26532.1]
  AB890_02180 [AKM23679.1]
  AB890_p0150 [ALT20277.1]
  AB890_05785 [AKM24318.1]
  AB890_03440 [AKM23905.1]
GT1
  AB890_19715 [AKM26782.1]
  AB890_13035 [AKM25596.1]
GT2
  AB890_17760 [AKM26438.1]
  AB890_19655 [AKM26771.1]
  AB890_19100 [AKM26667.1]
  AB890_03215 [AKM23863.1]
  AB890_13045 [AKM25598.1]
  AB890_18700 [AKM26603.1]
  AB890_10750 [AKM25195.1]
  AB890_08590 [AKM24816.1]
  AB890_09175 [AKM24921.1]
  AB890_17750 [AKM26436.1]
  AB890_17715 [AKM26429.1]
  AB890_20435 [AKM26914.1]
  AB890_05725 [AKM24307.1]
  AB890_15405 [AKM26020.1]
GT2+GT2
  AB890_18125 [AKM26502.1]
  AB890_09905 [AKM27306.1]
GT2+GTnc
  AB890_15710 [AKM26078.1]
GT4
  AB890_08620 [AKM24822.1]
  AB890_13100 [AKM25609.1]
  AB890_00235 [AKM23340.1]
  AB890_18120 [AKM27437.1]
  AB890_17480 [AKM26386.1]
  AB890_00210 [AKM23335.1]
  AB890_18840 [AKM26625.1]
  AB890_05315 [AKM24242.1]
  AB890_00205 [AKM23334.1]
  AB890_08625 [AKM24823.1]
GT5
  AB890_02220 [AKM23686.1]
GT9
  AB890_05595 [AKM24286.1]
GT19
  AB890_07205 [AKM24567.1]
GT20
  AB890_16215 [AKM26165.1]
GT25
  AB890_01125 [AKM23496.1]
GT26
  AB890_00230 (fragment) [AKM23339.1]
  AB890_13075 [AKM25604.1]
GT28
  AB890_04020 [AKM24009.1]
GT30
  AB890_17465 [AKM26383.1]
GT32
  AB890_12775 [AKM25550.1]
GT41
  AB890_04840 [AKM24156.1]
GT51
  AB890_05865 [AKM24331.1]
  AB890_15410 [AKM26021.1]
  AB890_15705 [AKM26077.1]
  AB890_17085 [AKM26311.1]
GT70
  AB890_13085 [AKM25606.1]
GT94
  AB890_13095 [AKM25608.1]
GT119
  AB890_04015 [AKM24008.1]
  AB890_03425 [AKM23903.1]
GT121
  AB890_19105 [AKM26668.1]
  AB890_17475 [AKM26385.1]
GTnc
  AB890_03780 [AKM23965.1]
  AB890_17790 [AKM26444.1]
PL1
  AB890_17940 [AKM26470.1]
  AB890_15095 [AKM25965.1]
PL3
  AB890_14775 [AKM27388.1]
  AB890_14775 [AKM27388.2]
PL4
  AB890_17665 [AKM27429.1]
CE4
  AB890_01560 [AKM23570.1]
CE4+GH153
  AB890_09180 [AKM24922.1]
CE9
  AB890_03700 [AKM23951.1]
CE11
  AB890_04050 [AKM24015.1]
CE12
  AB890_00880 [AKM23455.1]
CE20
  AB890_08985 [AKM24887.1]
  AB890_21170 [AKM27045.1]
CBM48+GH13
  AB890_02230 [AKM23688.1]
  AB890_00810 [AKM23442.1]
  AB890_02225 [AKM23687.1]
  AB890_16435 [AKM26200.1]
  AB890_02250 [AKM23692.1]
CBM50
  AB890_19130 [AKM26673.1]
  AB890_19345 [AKM26715.1]
  AB890_08765 [AKM24850.1]